PanModel (Yeast-Species-GEMs, pan): Pentose phosphate pathway
Organism: Saccharomyces cerevisiae S288C
20 reactions and 25 genes.

- D-fructose 1-phosphate ⇌ D-glyceraldehyde + dihydroxyacetone phosphate in the cytoplasm. D-fructose 1-phosphate D-glyceraldehyde-3-phosphate-lyase (EC 4.1.2.13), encoded by FBA1 [YKL060C].
- D-fructose 1,6-bisphosphate ⇌ dihydroxyacetone phosphate + glyceraldehyde 3-phosphate in the cytoplasm. fructose-bisphosphate aldolase (EC 4.1.2.13), encoded by FBA1 [YKL060C].
- sedoheptulose 1,7-bisphosphate ⇌ D-erythrose 4-phosphate + dihydroxyacetone phosphate in the cytoplasm. sedoheptulose 1,7-bisphosphate D-glyceraldehyde-3-phosphate-lyase (EC 4.1.2.13), encoded by FBA1 [YKL060C].
- glyceraldehyde 3-phosphate + sedoheptulose 7-phosphate ⇌ D-erythrose 4-phosphate + D-fructose 6-phosphate in the cytoplasm. transaldolase (EC 2.2.1.2), encoded by TAL1 [YLR354C].
- D-erythrose 4-phosphate + D-xylulose 5-phosphate ⇌ D-fructose 6-phosphate + glyceraldehyde 3-phosphate in the cytoplasm. transketolase 2 (EC 2.2.1.1), encoded by TKL2 [YBR117C].
- D-glucose 6-phosphate ⇌ D-fructose 6-phosphate in the cytoplasm. glucose-6-phosphate isomerase (EC 5.3.1.9), encoded by PGI1 [YBR196C].
- ATP + D-fructose 6-phosphate → ADP + D-fructose 1,6-bisphosphate + H+ in the cytoplasm. phosphofructokinase (EC 2.7.1.11), encoded by PFK1 [YGR240C].
- D-fructose 1,6-bisphosphate + H2O → D-fructose 6-phosphate + phosphate in the cytoplasm. fructose-bisphosphatase (EC 3.1.3.11), encoded by FBP1 [YLR377C].
- D-xylulose 5-phosphate + ribose-5-phosphate ⇌ glyceraldehyde 3-phosphate + sedoheptulose 7-phosphate in the cytoplasm. transketolase 1 (EC 2.2.1.1), encoded by TKL2 [YBR117C].
- ATP + sedoheptulose 7-phosphate → ADP + H+ + sedoheptulose 1,7-bisphosphate in the cytoplasm. phosphofructokinase (s7p) (EC 2.7.1.11), encoded by PFK1 [YGR240C].
- 2-deoxy-D-ribose + ATP → 2-deoxy-D-ribose 5-phosphate + ADP + H+ in the cytoplasm. deoxyribokinase (EC 2.7.1.15), encoded by RBK1 [YCR036W].
- D-glucose 6-phosphate + NADP(+) → 6-O-phosphono-D-glucono-1,5-lactone + H+ + NADPH in the cytoplasm. glucose 6-phosphate dehydrogenase (EC 1.1.1.49), encoded by ZWF1 [YNL241C].
- 6-O-phosphono-D-glucono-1,5-lactone + H2O → 6-phospho-D-gluconate + H+ in the cytoplasm. 6-phosphogluconolactonase (EC 3.1.1.31), encoded by SOL4 [YGR248W].
- 6-phospho-D-gluconate + NADP(+) → carbon dioxide + D-ribulose 5-phosphate + NADPH in the cytoplasm. phosphogluconate dehydrogenase (EC 1.1.1.44), encoded by GND2 [YGR256W] or Metschnikowia_cerradonensis@Seq_557 or Metschnikowia_mauinuiana@Seq_1166 or Metschnikowia_santaceciliae@Seq_821 or Saitoella_complicata@Seq_1191 or yHMPu5000034631_Martiniozyma_abiesophila@Seq_8212 or yHMPu5000035274_Wickerhamomyces_alni@Seq_4229 or yHMPu5000035684_Kloeckera_hatyaiensis@Seq_2575.
- D-ribulose 5-phosphate ⇌ ribose-5-phosphate in the cytoplasm. ribose-5-phosphate isomerase (EC 5.3.1.6), encoded by RKI1 [YOR095C].
- alpha-D-ribose 1-phosphate(2-) ⇌ ribose-5-phosphate in the cytoplasm. phosphopentomutase (EC 5.4.2.2, 5.4.2.7), encoded by PGM1 [YKL127W] or PRM15 [YMR278W].
- ATP + ribose-5-phosphate → AMP + H+ + PRPP in the cytoplasm. phosphoribosylpyrophosphate synthetase (EC 2.7.6.1), encoded by (PRS1 [YKL181W] and PRS4 [YBL068W]) or (PRS1 [YKL181W] and PRS3 [YHL011C]) or (PRS4 [YBL068W] and PRS5 [YOL061W]).
- D-ribulose 5-phosphate ⇌ D-xylulose 5-phosphate in the cytoplasm. ribulose 5-phosphate 3-epimerase (EC 5.1.3.1), encoded by RPE1 [YJL121C].
- D-glucose 6-phosphate ⇌ D-glucose 1-phosphate in the cytoplasm. phosphoglucomutase (EC 5.4.2.2), encoded by PGM1 [YKL127W].
- ATP + D-ribose → ADP + H+ + ribose-5-phosphate in the cytoplasm. ribokinase (EC 2.7.1.15), encoded by RBK1 [YCR036W].